Pathway: Viral life cycle - HIV-1 - Mycolicibacterium rufum
KEGG pathway mrf03250
Organism: Mycolicibacterium rufum (Prokaryotes > Bacteria > Actinomycetota > Mycolicibacterium)
Projected from a reference pathway through KEGG orthologs, so not all of it need apply to this organism.
Class: Genetic Information Processing > Information processing in viruses

Genes:
- MJO55_00070: peptidylprolyl isomerase [K03767; EC 5.2.1.8]
